MapMan bin: RNA processing > pre-mRNA splicing > spliceosome-associated non-snRNP MOS4-associated complex (MAC) > associated components > component ISY1/MAC8
Species: Prasinoderma coloniale
Database: MapMan bin assignment (PLAZA 5.0)
Identifier: 16.2.5.2.4
Parent bin: RNA processing > pre-mRNA splicing > spliceosome-associated non-snRNP MOS4-associated complex (MAC) > associated components

Genes assigned to this bin (1):
- PRCOL_00003362
